Pathway: Ribosome - Methanoculleus marisnigri
KEGG pathway mem03010
Organism: Methanoculleus marisnigri (Prokaryotes > Archaea > Methanobacteriota > Methanoculleus)
Genes are placed on KEGG's reference pathway by orthology. The organism may not use every step.
Class: Genetic Information Processing > Translation

[Genes]
  Memar_1810: SSU ribosomal protein S2P [K02967]
  Memar_0570: SSU ribosomal protein S3P [K02982]
  Memar_1801: SSU ribosomal protein S4P [K02986]
  Memar_0584: SSU ribosomal protein S5P [K02988]
  Memar_2206: SSU ribosomal protein S7P [K02992]
  Memar_0579: SSU ribosomal protein S8P [K02994]
  Memar_1806: SSU ribosomal protein S9P [K02996]
  Memar_0729: SSU ribosomal protein S10P [K02946]
  Memar_1802: SSU ribosomal protein S11P [K02948]
  Memar_2207: SSU ribosomal protein S12P [K02950]
  Memar_1800: SSU ribosomal protein S13P [K02952]
  Memar_0578: SSU ribosomal protein S14P [K02954]
  Memar_0430: SSU ribosomal protein S15P [K02956]
  Memar_0573: SSU ribosomal protein S17P [K02961]
  Memar_0568: SSU ribosomal protein S19P [K02965]
  Memar_0427: SSU ribosomal protein S3AE [K02984]
  Memar_0576: SSU ribosomal protein S4E [K02987]
  Memar_0462: SSU ribosomal protein S6E [K02991]
  Memar_0469: SSU ribosomal protein S8E [K02995]
  Memar_1459: SSU ribosomal protein S17E [K02962]
  Memar_1973: SSU ribosomal protein S19E [K02966]
  Memar_2245: SSU ribosomal protein S24E [K02974]
  Memar_2050: SSU ribosomal protein S27E [K02978]
  Memar_2246: SSU ribosomal protein S27AE [K02977]
  Memar_0720: SSU ribosomal protein S28E [K02979]
  Memar_0413: LSU ribosomal protein L1P [K02863]
  Memar_0567: LSU ribosomal protein L2P [K02886]
  Memar_0564: LSU ribosomal protein L3P [K02906]
  Memar_0577: LSU ribosomal protein L5P [K02931]
  Memar_0580: LSU ribosomal protein L6P [K02933]
  Memar_0414: LSU ribosomal protein L10P [K02864]
  Memar_0412: LSU ribosomal protein L11P [K02867]
  Memar_0415: LSU ribosomal protein L12AE [K02869]
  Memar_1805: LSU ribosomal protein L13P [K02871]
  Memar_0574: LSU ribosomal protein L14P [K02874]
  Memar_0586: LSU ribosomal protein L15P [K02876]
  Memar_0583: LSU ribosomal protein L18P [K02881]
  Memar_0569: LSU ribosomal protein L22P [K02890]
  Memar_0566: LSU ribosomal protein L23P [K02892]
  Memar_0575: LSU ribosomal protein L24P [K02895]
  Memar_0571: LSU ribosomal protein L29P [K02904]
  Memar_0585: LSU ribosomal protein L30P [K02907]
  Memar_0565: LSU ribosomal protein L4P [K02930]
  Memar_0721: LSU ribosomal protein L7AE [K02936]
  Memar_0848: LSU ribosomal protein L10AE [K02866]
  Memar_1681: LSU ribosomal protein L15E [K02877]
  Memar_1804: LSU ribosomal protein L18AE [K02883]
  Memar_0582: LSU ribosomal protein L19E [K02885]
  Memar_1961: LSU ribosomal protein L21E [K02889]
  Memar_0719: LSU ribosomal protein L24E [K02896]
  Memar_0302: ribosomal protein L7Ae/L30e/S12e/Gadd45 [K02908]
  Memar_0316: LSU ribosomal protein L30E [K02908]
  Memar_1969: LSU ribosomal protein L31E [K02910]
  Memar_0581: LSU ribosomal protein L32E [K02912]
  Memar_0229: LSU ribosomal protein L37E [K02922]
  Memar_1676: LSU ribosomal protein L37AE [K02921]
  Memar_1970: LSU ribosomal protein L39E [K02924]
  Memar_2249: LSU ribosomal protein L40E [K02927]
  Memar_2049: LSU ribosomal protein L44E [K02929]
  Memar_1967: LSU ribosomal protein LX [K02944]
  Memar_R0043: 16S ribosomal RNA [K01977]
  Memar_R0041: 23S ribosomal RNA [K01980]
  Memar_R0039: 5S ribosomal RNA [K01985]
